Ubiquinone and other terpenoid-quinone biosynthesis - Microbacterium limosum
KEGG pathway mliy00130
Organism: Microbacterium limosum (Prokaryotes > Bacteria > Actinomycetota > Microbacterium)
Derived from the reference map by orthology, which does not show that the pathway is active here.
Class: Metabolism > Metabolism of cofactors and vitamins

## Menaquinone biosynthesis, chorismate (+ polyprenyl-PP) => menaquinol (module M00116, partly present)
1. Chorismate <=> Isochorismate (R01717, EC 5.4.4.2). Catalysed by isochorismate synthase: RYJ27_02470.
2. Isochorismate => 2-Succinyl-5-enolpyruvyl-6-hydroxy-3-cyclohexene-1-carboxylate. Isochorismate + 2-Oxoglutarate <=> 2-Succinyl-5-enolpyruvyl-6-hydroxy-3-cyclohexene-1-carboxylate + CO2 (R08165, EC 2.2.1.9). Catalysed by 2-succinyl-5-enolpyruvyl-6-hydroxy-3-cyclohexene-1-carboxylate synthase: menD (RYJ27_02460).
3. 2-Succinyl-5-enolpyruvyl-6-hydroxy-3-cyclohexene-1-carboxylate => (1R,6R)-6-Hydroxy-2-succinylcyclohexa-2,4-diene-1-carboxylate. Reaction R08166. No gene is listed for this step.
4. (1R,6R)-6-Hydroxy-2-succinylcyclohexa-2,4-diene-1-carboxylate => 2-Succinylbenzoate. 2-Succinylbenzoate + H2O <=> (1R,6R)-6-Hydroxy-2-succinylcyclohexa-2,4-diene-1-carboxylate (R04031, EC 4.2.1.113). Catalysed by o-succinylbenzoate synthase: RYJ27_02420.
5. 2-Succinylbenzoate => 2-Succinylbenzoyl-CoA. ATP + 2-Succinylbenzoate + CoA <=> AMP + Diphosphate + 2-Succinylbenzoyl-CoA (R04030, EC 6.2.1.26). Catalysed by o-succinylbenzoate---CoA ligase: RYJ27_02435.
6. 2-Succinylbenzoyl-CoA <=> 1,4-Dihydroxy-2-naphthoyl-CoA. 2-Succinylbenzoyl-CoA <=> 1,4-Dihydroxy-2-naphthoyl-CoA + H2O (R07263, EC 4.1.3.36). Catalysed by naphthoate synthase: RYJ27_02430.
7. 1,4-Dihydroxy-2-naphthoyl-CoA => 1,4-Dihydroxy-2-naphthoate. Reaction R07262. No gene is listed for this step.
8. 1,4-Dihydroxy-2-naphthoate + all-trans-Polyprenyl diphosphate => Demethylmenaquinol. all-trans-Polyprenyl diphosphate + 1,4-Dihydroxy-2-naphthoate <=> Demethylmenaquinol + Diphosphate + CO2 (R10757, EC 2.5.1.74). Catalysed by 1,4-dihydroxy-2-naphthoate polyprenyltransferase: RYJ27_02445.
9. Demethylmenaquinol => Menaquinol. Demethylmenaquinol + S-Adenosyl-L-methionine <=> Menaquinol + S-Adenosyl-L-homocysteine (R09736, EC 2.1.1.163). Catalysed by demethylmenaquinone methyltransferase / 2-methoxy-6-polyprenyl-1,4-benzoquinol methylase: RYJ27_02480.

## Further reactions
  2-Methoxy-6-all-trans-polyprenyl-1,4-benzoquinol => 5-Methoxy-2-methyl-3-(all-trans-polyprenyl)benzene-1,4-diol. S-Adenosyl-L-methionine + 2-Methoxy-6-all-trans-polyprenyl-1,4-benzoquinol <=> S-Adenosyl-L-homocysteine + 5-Methoxy-2-methyl-3-(all-trans-polyprenyl)benzene-1,4-diol (R09737, EC 2.1.1.201). Catalysed by demethylmenaquinone methyltransferase / 2-methoxy-6-polyprenyl-1,4-benzoquinol methylase: RYJ27_02480.
  2-Polyprenyl-6-methoxy-1,4-benzoquinone + S-Adenosyl-L-methionine <=> 2-Polyprenyl-3-methyl-6-methoxy-1,4-benzoquinone + S-Adenosyl-L-homocysteine (R08774). Catalysed by demethylmenaquinone methyltransferase / 2-methoxy-6-polyprenyl-1,4-benzoquinol methylase: RYJ27_02480.
